Tricarboxylic acid cycle in Lichenibacterium ramalinae

Class: Carbohydrate metabolism. Proteins placed by automatic annotation (unreviewed entries).

Sub-pathway: succinate from succinyl-CoA (ligase route)
Step 1 of 1: succinate--CoA ligase (ADP-forming) (EC 6.2.1.5); succinate--CoA ligase (GDP-forming) (EC 6.2.1.4). Genes: sucD (D3272_15215, A0A4Q2RBN7)
  succinate + ATP + CoA = succinyl-CoA + ADP + phosphate [RHEA:17661]
  GTP + succinate + CoA = succinyl-CoA + GDP + phosphate [RHEA:22120]
Step 1 of 1: succinate--CoA ligase (ADP-forming) (EC 6.2.1.5); succinate--CoA ligase (GDP-forming) (EC 6.2.1.4); malate--CoA ligase (EC 6.2.1.9). Genes: sucC (D3272_15205, A0A4Q2RCI2)
  succinate + ATP + CoA = succinyl-CoA + ADP + phosphate [RHEA:17661]
  GTP + succinate + CoA = succinyl-CoA + GDP + phosphate [RHEA:22120]
  (S)-malate + ATP + CoA = (S)-malyl-CoA + ADP + phosphate [RHEA:26193]

Sub-pathway: fumarate from succinate (eukaryal route)
Step 1 of 1: succinate dehydrogenase (EC 1.3.5.1). Genes: D3272_17545 (A0A4Q2RDB9), D3272_13370 (A0A4Q2RE89)
  a quinone + succinate = fumarate + a quinol [RHEA:40523]

Sub-pathway: (S)-malate from fumarate
Step 1 of 1: fumarate hydratase (EC 4.2.1.2). Genes: fumC (D3272_24790, A0A4Q2R6W3), fumC (D3272_00880, A0A4Q2RLJ4)
  (S)-malate = fumarate + H2O [RHEA:12460]

Sub-pathway: oxaloacetate from (S)-malate (quinone route)
Step 1 of 1: malate dehydrogenase (quinone) (EC 1.1.5.4). Genes: mqo (D3272_24795, A0A4Q2R7H9)
  (S)-malate + a quinone = a quinol + oxaloacetate [RHEA:46012]

Sub-pathway: isocitrate from oxaloacetate
Step 1 of 2: citrate synthase (unknown stereospecificity) (EC 2.3.3.16); citrate (Si)-synthase (EC 2.3.3.1). Genes: gltA (D3272_22040, A0A4Q2R9H2)
  oxaloacetate + acetyl-CoA + H2O = citrate + CoA + H(+) [RHEA:16845]
Step 2 of 2: aconitate hydratase (EC 4.2.1.3); 2-methylisocitrate dehydratase (EC 4.2.1.99). Genes: acnA (D3272_14675, A0A4Q2RBF1)
  citrate = D-threo-isocitrate [RHEA:10336]
  (2S,3R)-3-hydroxybutane-1,2,3-tricarboxylate = 2-methyl-cis-aconitate + H2O [RHEA:17941]

Not placed at a step:
Other members. Genes: sdhD (D3272_17540, A0A4V1RIC1)
